Organism: Zea mays
Source: MapMan bin assignment (MapMan store resource 537)

Genes assigned to this bin (1):
- LOC103652459 (uncharacterized LOC103652459)

MapMan bin: Multi-process regulation > circadian clock system > morning element regulation > repression factor (TZP)
Identifier: 27.1.5.4
Parent bin: Multi-process regulation > circadian clock system > morning element regulation
